# Pantothenate and CoA biosynthesis - Tissierella sp. MB52-C2
KEGG pathway tiz00770
Organism: Tissierella sp. MB52-C2 (Prokaryotes > Bacteria > other Bacillota > Tissierella)
The steps and any description are KEGG's general ones. This genome's genes are matched to them by orthology.
Class: Metabolism > Metabolism of cofactors and vitamins

[Coenzyme A biosynthesis, pantothenate => CoA (module M00120, complete in this genome)]
1. Pantothenate => D-4'-Phosphopantothenate. ATP + Pantothenate <=> ADP + D-4'-Phosphopantothenate (R03018, EC 2.7.1.33). Catalysed by type III pantothenate kinase: RBU61_01845.
2. D-4'-Phosphopantothenate => (R)-4'-Phosphopantothenoyl-L-cysteine. CTP + D-4'-Phosphopantothenate + L-Cysteine <=> CMP + Diphosphate + (R)-4'-Phosphopantothenoyl-L-cysteine (R04231, EC 6.3.2.5). Catalysed by phosphopantothenoylcysteine decarboxylase / phosphopantothenate---cysteine ligase: coaBC (RBU61_08765).
3. (R)-4'-Phosphopantothenoyl-L-cysteine => Pantetheine 4'-phosphate. (R)-4'-Phosphopantothenoyl-L-cysteine <=> Pantetheine 4'-phosphate + CO2 (R03269, EC 4.1.1.36). Catalysed by phosphopantothenoylcysteine decarboxylase / phosphopantothenate---cysteine ligase: coaBC.
4. Pantetheine 4'-phosphate <=> Dephospho-CoA. ATP + Pantetheine 4'-phosphate <=> Diphosphate + Dephospho-CoA (R03035, EC 2.7.7.3). Catalysed by pantetheine-phosphate adenylyltransferase: coaD (RBU61_08670).
5. Dephospho-CoA => CoA. ATP + Dephospho-CoA <=> ADP + CoA (R00130, EC 2.7.1.24). Catalysed by dephospho-CoA kinase: coaE (RBU61_11550).

[Further reactions]
  2-Dehydropantoate <=> (R)-Pantoate. (R)-Pantoate + NADP+ <=> 2-Dehydropantoate + NADPH + H+ (R02472, EC 1.1.1.169). Catalysed by 2-dehydropantoate 2-reductase: RBU61_11525.
  L-Valine <=> 3-Methyl-2-oxobutanoic acid. L-Valine + 2-Oxoglutarate <=> 3-Methyl-2-oxobutanoic acid + L-Glutamate (R01214, EC 2.6.1.42). Catalysed by branched-chain amino acid aminotransferase: RBU61_03330.
  3-Aminopropanal => beta-Alanine. 3-Aminopropanal + NAD+ + H2O <=> beta-Alanine + NADH + H+ (R00904, EC 1.2.1.3). Catalysed by aldehyde dehydrogenase (NAD+): RBU61_00395.
  Pyruvate => (S)-2-Acetolactate. (S)-2-Acetolactate + CO2 <=> 2 Pyruvate (R00226, EC 2.2.1.6). Catalysed by acetolactate synthase I/II/III large subunit: RBU61_17960.
  5,6-Dihydrouracil => 3-Ureidopropionate. 5,6-Dihydrouracil + H2O <=> 3-Ureidopropionate (R02269, EC 3.5.2.2). Catalysed by dihydropyrimidinase: hydA (RBU61_04820), hydA (RBU61_14385), hydA (RBU61_19315).
  3-Ureidopropionate => beta-Alanine. 3-Ureidopropionate + H2O <=> beta-Alanine + CO2 + Ammonia (R00905, EC 3.5.1.6). Catalysed by beta-ureidopropionase / N-carbamoyl-L-amino-acid hydrolase: RBU61_14395.
  Pantetheine => Pantetheine 4'-phosphate. ATP + Pantetheine <=> ADP + Pantetheine 4'-phosphate (R02971, EC 2.7.1.33). Catalysed by type III pantothenate kinase: RBU61_01845.
  N-((R)-Pantothenoyl)-L-cysteine => (R)-4'-Phosphopantothenoyl-L-cysteine. ATP + N-((R)-Pantothenoyl)-L-cysteine <=> ADP + (R)-4'-Phosphopantothenoyl-L-cysteine (R04391, EC 2.7.1.33). Catalysed by type III pantothenate kinase: RBU61_01845.

[Modules complete in this genome]
  Coenzyme A biosynthesis, pantothenate => CoA (M00120)
